# Pentose phosphate pathway - Peterkaempfera bronchialis
KEGG pathway stri00030
Organism: Peterkaempfera bronchialis (Prokaryotes > Bacteria > Actinomycetota > Peterkaempfera)
The steps and any description are KEGG's general ones. This genome's genes are matched to them by orthology.
Class: Metabolism > Carbohydrate metabolism

## Pentose phosphate pathway (Pentose phosphate cycle) (module M00004, complete in this genome)
1) beta-D-Glucose 6-phosphate => D-Glucono-1,5-lactone 6-phosphate. beta-D-Glucose 6-phosphate + NADP+ <=> D-Glucono-1,5-lactone 6-phosphate + NADPH + H+ (R02736, EC 1.1.1.363, 1.1.1.49). Catalysed by glucose-6-phosphate 1-dehydrogenase: C7M71_023495. Alternatively: beta-D-Glucose 6-phosphate + NAD+ <=> D-Glucono-1,5-lactone 6-phosphate + NADH + H+ (R10907, EC 1.1.1.363). Catalysed by glucose-6-phosphate 1-dehydrogenase: C7M71_023495.
2) D-Glucono-1,5-lactone 6-phosphate => 6-Phospho-D-gluconate. D-Glucono-1,5-lactone 6-phosphate + H2O <=> 6-Phospho-D-gluconate (R02035, EC 3.1.1.31). Catalysed by 6-phosphogluconolactonase: pgl (C7M71_023485).
3) 6-Phospho-D-gluconate => D-Ribulose 5-phosphate. 6-Phospho-D-gluconate + NADP+ <=> D-Ribulose 5-phosphate + CO2 + NADPH + H+ (R01528, EC 1.1.1.44). Catalysed by 6-phosphogluconate dehydrogenase: C7M71_003210, gnd (C7M71_015510). Alternatively: 6-Phospho-D-gluconate + NAD+ <=> D-Ribulose 5-phosphate + CO2 + NADH + H+ (R10221, EC 1.1.1.343). Catalysed by 6-phosphogluconate dehydrogenase: C7M71_003210, gnd.
4) D-Ribulose 5-phosphate <=> D-Xylulose 5-phosphate (R01529, EC 5.1.3.1). Catalysed by ribulose-phosphate 3-epimerase: rpe (C7M71_028595).
5) From the product of step 3: D-Ribulose 5-phosphate <=> D-Ribose 5-phosphate. D-Ribose 5-phosphate <=> D-Ribulose 5-phosphate (R01056, EC 5.3.1.6). Catalysed by ribose 5-phosphate isomerase B: C7M71_009075.
6) D-Ribose 5-phosphate + D-Xylulose 5-phosphate <=> Sedoheptulose 7-phosphate + D-Glyceraldehyde 3-phosphate. Sedoheptulose 7-phosphate + D-Glyceraldehyde 3-phosphate <=> D-Ribose 5-phosphate + D-Xylulose 5-phosphate (R01641, EC 2.2.1.1). Catalysed by transketolase: C7M71_023505, C7M71_002220, C7M71_002225, C7M71_004395, C7M71_004400.
7) Sedoheptulose 7-phosphate + D-Glyceraldehyde 3-phosphate <=> D-Erythrose 4-phosphate + D-Fructose 6-phosphate (R08575, EC 2.2.1.2). Catalysed by transaldolase: tal (C7M71_023500), tal (C7M71_014760).
8) D-Erythrose 4-phosphate + D-Xylulose 5-phosphate <=> D-Fructose 6-phosphate + D-Glyceraldehyde 3-phosphate. D-Fructose 6-phosphate + D-Glyceraldehyde 3-phosphate <=> D-Erythrose 4-phosphate + D-Xylulose 5-phosphate (R01067, EC 2.2.1.1). Catalysed by transketolase: C7M71_023505, C7M71_002220, C7M71_002225, C7M71_004395, C7M71_004400.
9) D-Fructose 6-phosphate <=> alpha-D-Glucose 6-phosphate. alpha-D-Glucose 6-phosphate <=> D-Fructose 6-phosphate (R13199, EC 5.3.1.9). Catalysed by glucose-6-phosphate isomerase: C7M71_023480.
10) alpha-D-Glucose 6-phosphate <=> beta-D-Glucose 6-phosphate (R02739, EC 5.3.1.9). Catalysed by glucose-6-phosphate isomerase: C7M71_023480.

## Formaldehyde assimilation, ribulose monophosphate pathway (module M00345, partly present)
1) D-Ribulose 5-phosphate + Formaldehyde <=> D-arabino-Hex-3-ulose 6-phosphate. Reaction R05338. No gene is listed for this step.
2) D-arabino-Hex-3-ulose 6-phosphate <=> D-Fructose 6-phosphate. Reaction R05339. No gene is listed for this step.
3) D-Fructose 6-phosphate => D-Fructose 1,6-bisphosphate. ATP + D-Fructose 6-phosphate <=> ADP + D-Fructose 1,6-bisphosphate (R00756, EC 2.7.1.11). Catalysed by ATP-dependent phosphofructokinase / diphosphate-dependent phosphofructokinase: C7M71_001845, C7M71_006385.
4) D-Fructose 1,6-bisphosphate <=> D-Glyceraldehyde 3-phosphate. D-Fructose 1,6-bisphosphate <=> Glycerone phosphate + D-Glyceraldehyde 3-phosphate (R01068, EC 4.1.2.13). Catalysed by fructose-bisphosphate aldolase, class II: C7M71_014325, C7M71_017400.

## Further reactions
  2-Dehydro-3-deoxy-6-phospho-D-gluconate <=> D-Glyceraldehyde 3-phosphate + Pyruvate (R05605, EC 4.1.2.14). Catalysed by 2-dehydro-3-deoxyphosphogluconate aldolase / (4S)-4-hydroxy-2-oxoglutarate aldolase: eda (C7M71_029655).
  D-Ribose 5-phosphate <=> 5-Phospho-alpha-D-ribose 1-diphosphate. ATP + D-Ribose 5-phosphate <=> AMP + 5-Phospho-alpha-D-ribose 1-diphosphate (R01049, EC 2.7.6.1). Catalysed by ribose-phosphate pyrophosphokinase: C7M71_018785.
  2-Dehydro-3-deoxy-D-gluconate => 2-Dehydro-3-deoxy-6-phospho-D-gluconate. ATP + 2-Dehydro-3-deoxy-D-gluconate <=> ADP + 2-Dehydro-3-deoxy-6-phospho-D-gluconate (R01541, EC 2.7.1.45). Catalysed by 2-dehydro-3-deoxygluconokinase: C7M71_029660.
  D-Xylulose 5-phosphate => D-Glyceraldehyde 3-phosphate. D-Xylulose 5-phosphate + Orthophosphate <=> Acetyl phosphate + D-Glyceraldehyde 3-phosphate + H2O (R01621, EC 4.1.2.9). Catalysed by xylulose-5-phosphate/fructose-6-phosphate phosphoketolase: C7M71_018155.
  D-Fructose 6-phosphate <=> D-Fructose 1,6-bisphosphate. Diphosphate + D-Fructose 6-phosphate <=> Orthophosphate + D-Fructose 1,6-bisphosphate (R00764, EC 2.7.1.90). Catalysed by ATP-dependent phosphofructokinase / diphosphate-dependent phosphofructokinase: C7M71_001845, C7M71_006385.
  D-Fructose 1,6-bisphosphate => D-Fructose 6-phosphate. D-Fructose 1,6-bisphosphate + H2O <=> D-Fructose 6-phosphate + Orthophosphate (R00762, EC 3.1.3.11). Catalysed by fructose-1,6-bisphosphatase II: glpX (C7M71_019335).
  alpha-D-Glucose 6-phosphate <=> beta-D-Fructose 6-phosphate (R02740, EC 5.3.1.9). Catalysed by glucose-6-phosphate isomerase: C7M71_023480.
  D-Gluconic acid => 6-Phospho-D-gluconate. ATP + D-Gluconic acid <=> ADP + 6-Phospho-D-gluconate (R01737, EC 2.7.1.12). Catalysed by gluconokinase: C7M71_022570.
  D-Ribose <=> D-Ribose 5-phosphate. ATP + D-Ribose <=> ADP + D-Ribose 5-phosphate (R01051, EC 2.7.1.15). Catalysed by ribokinase: rbsK (C7M71_004870), C7M71_007945.
  alpha-D-Ribose 1-phosphate <=> D-Ribose 5-phosphate (R01057, EC 5.4.2.2). Catalysed by phosphoglucomutase: C7M71_027210.
  2-Deoxy-D-ribose 5-phosphate <=> D-Glyceraldehyde 3-phosphate. 2-Deoxy-D-ribose 5-phosphate <=> D-Glyceraldehyde 3-phosphate + Acetaldehyde (R01066, EC 4.1.2.4). Catalysed by deoxyribose-phosphate aldolase: deoC (C7M71_007970), deoC (C7M71_011005).
  Deoxyribose <=> 2-Deoxy-D-ribose 5-phosphate. 2-Deoxy-D-ribose 5-phosphate + ADP <=> Deoxyribose + ATP (R02750, EC 2.7.1.15). Catalysed by ribokinase: rbsK, C7M71_007945.

## Modules complete in this genome
  Pentose phosphate pathway (Pentose phosphate cycle) (M00004)
  PRPP biosynthesis, ribose-5P => PRPP (M00005)
  Pentose phosphate pathway, oxidative phase, glucose-6P => ribulose-5P (M00006)
  Pentose phosphate pathway, non-oxidative phase, fructose-6P => ribose-5P (M00007)
